Coenzyme metabolism > FMN/FAD biosynthesis > pyrimidine deaminase (PyrD)
Brassica oleracea, MapMan bin assignment (PLAZA 5.0)

Identifier: 7.10.4
Parent bin: Coenzyme metabolism > FMN/FAD biosynthesis

Genes assigned to this bin (2):
- BolC7t45602H
- BolC3t20645H
